A KEGG organism pathway
Organism: Trichosurus vulpecula (common brushtail) (Eukaryotes > Animals > Mammals > other Metatheria)
The steps and any description are KEGG's general ones. This genome's genes are matched to them by orthology.

Reactions:
  Naphthalene => (1S,2R)-Naphthalene 1,2-oxide + (1R,2S)-Naphthalene 1,2-oxide. Naphthalene + NADPH + Oxygen + H+ <=> (1R,2S)-Naphthalene 1,2-oxide + NADP+ + H2O (R07000, EC 1.14.14.1, 1.14.14.-). Catalysed by cytochrome P450 family 1 subfamily A1: 118828075, 118828076; cytochrome P450 family 1 subfamily A2: 118828084; cytochrome P450 family 2 subfamily E1: 118829200; cytochrome P450 family 2 subfamily F: 118838324; cytochrome P450 family 2 subfamily S1: 118836340; cytochrome P450 family 2 subfamily B6: 118837766.
  (1R,2S)-Naphthalene 1,2-oxide => (1R)-Hydroxy-(2R)-glutathionyl-1,2-dihydronaphthalene. (1R,2S)-Naphthalene 1,2-oxide + Glutathione <=> (1R)-Hydroxy-(2R)-glutathionyl-1,2-dihydronaphthalene (R07002, EC 2.5.1.18). Catalysed by prostaglandin-H2 D-isomerase / glutathione transferase: HPGDS (118852993); glutathione S-transferase kappa 1: 118850321, GSTK1 (118850322).
  1,2-Dihydronaphthalene-1,2-diol => Naphthalene-1,2-diol. 1,2-Dihydronaphthalene-1,2-diol + NADP+ <=> Naphthalene-1,2-diol + NADPH + H+ (R07015, EC 1.3.1.20). Catalysed by dihydrodiol dehydrogenase / D-xylose 1-dehydrogenase (NADP): 118833309, DHDH (118839742).
  (1S,2R)-Naphthalene 1,2-oxide => (1R)-Glutathionyl-(2R)-hydroxy-1,2-dihydronaphthalene. (1S,2R)-Naphthalene 1,2-oxide + Glutathione <=> (1R)-Glutathionyl-(2R)-hydroxy-1,2-dihydronaphthalene (R07003, EC 2.5.1.18). Catalysed by prostaglandin-H2 D-isomerase / glutathione transferase: HPGDS; glutathione S-transferase kappa 1: 118850321, GSTK1.
  (1S,2R)-Naphthalene 1,2-oxide => (1S)-Hydroxy-(2S)-glutathionyl-1,2-dihydronaphthalene. (1S,2R)-Naphthalene 1,2-oxide + Glutathione <=> (1S)-Hydroxy-(2S)-glutathionyl-1,2-dihydronaphthalene (R07004, EC 2.5.1.18). Catalysed by prostaglandin-H2 D-isomerase / glutathione transferase: HPGDS; glutathione S-transferase kappa 1: 118850321, GSTK1.
  Naphthalene => (1S,2R)-Naphthalene 1,2-oxide + (1R,2S)-Naphthalene 1,2-oxide. Naphthalene + NADPH + Oxygen + H+ <=> (1S,2R)-Naphthalene 1,2-oxide + NADP+ + H2O (R07001, EC 1.14.14.1, 1.14.14.-). Catalysed by cytochrome P450 family 1 subfamily A1: 118828075, 118828076; cytochrome P450 family 1 subfamily A2: 118828084; cytochrome P450 family 2 subfamily E1: 118829200; cytochrome P450 family 2 subfamily F: 118838324; cytochrome P450 family 2 subfamily S1: 118836340.
  1-Nitronaphthalene => 1-Nitronaphthalene-5,6-oxide + 1-Nitronaphthalene-7,8-oxide. 1-Nitronaphthalene + NADPH + Oxygen + H+ <=> 1-Nitronaphthalene-7,8-oxide + NADP+ + H2O (R07021, EC 1.14.14.1, 1.14.14.-). Catalysed by cytochrome P450 family 1 subfamily A1: 118828075, 118828076; cytochrome P450 family 1 subfamily A2: 118828084; cytochrome P450 family 2 subfamily E1: 118829200.
  1-Nitronaphthalene-7,8-oxide => 1-Nitro-7-hydroxy-8-glutathionyl-7,8-dihydronaphthalene. 1-Nitronaphthalene-7,8-oxide + Glutathione <=> 1-Nitro-7-hydroxy-8-glutathionyl-7,8-dihydronaphthalene (R07023, EC 2.5.1.18). Catalysed by prostaglandin-H2 D-isomerase / glutathione transferase: HPGDS; glutathione S-transferase kappa 1: 118850321, GSTK1.
  1-Nitronaphthalene-7,8-oxide => 1-Nitro-7-glutathionyl-8-hydroxy-7,8-dihydronaphthalene. 1-Nitronaphthalene-7,8-oxide + Glutathione <=> 1-Nitro-7-glutathionyl-8-hydroxy-7,8-dihydronaphthalene (R07024, EC 2.5.1.18). Catalysed by prostaglandin-H2 D-isomerase / glutathione transferase: HPGDS; glutathione S-transferase kappa 1: 118850321, GSTK1.
  1-Nitronaphthalene-5,6-oxide => 1-Nitro-5-hydroxy-6-glutathionyl-5,6-dihydronaphthalene. 1-Nitronaphthalene-5,6-oxide + Glutathione <=> 1-Nitro-5-hydroxy-6-glutathionyl-5,6-dihydronaphthalene (R07025, EC 2.5.1.18). Catalysed by prostaglandin-H2 D-isomerase / glutathione transferase: HPGDS; glutathione S-transferase kappa 1: 118850321, GSTK1.
  1-Nitronaphthalene-5,6-oxide => 1-Nitro-5-glutathionyl-6-hydroxy-5,6-dihydronaphthalene. 1-Nitronaphthalene-5,6-oxide + Glutathione <=> 1-Nitro-5-glutathionyl-6-hydroxy-5,6-dihydronaphthalene (R07026, EC 2.5.1.18). Catalysed by prostaglandin-H2 D-isomerase / glutathione transferase: HPGDS; glutathione S-transferase kappa 1: 118850321, GSTK1.
  1-Nitronaphthalene => 1-Nitronaphthalene-5,6-oxide + 1-Nitronaphthalene-7,8-oxide. 1-Nitronaphthalene + NADPH + Oxygen + H+ <=> 1-Nitronaphthalene-5,6-oxide + NADP+ + H2O (R07022, EC 1.14.14.1, 1.14.14.-). Catalysed by cytochrome P450 family 1 subfamily A1: 118828075, 118828076; cytochrome P450 family 1 subfamily A2: 118828084; cytochrome P450 family 2 subfamily E1: 118829200.
  Bromobenzene => Bromobenzene-3,4-oxide. Bromobenzene + NADPH + Oxygen + H+ <=> Bromobenzene-3,4-oxide + NADP+ + H2O (R07066, EC 1.14.14.-). Catalysed by cytochrome P450 family 2 subfamily E1: 118829200.
  Bromobenzene-3,4-oxide => 3,4-Dihydro-3-hydroxy-4-S-glutathionyl bromobenzene. Bromobenzene-3,4-oxide + Glutathione <=> 3,4-Dihydro-3-hydroxy-4-S-glutathionyl bromobenzene (R07069, EC 2.5.1.18). Catalysed by prostaglandin-H2 D-isomerase / glutathione transferase: HPGDS; glutathione S-transferase kappa 1: 118850321, GSTK1.
  4-Bromophenol => 4-Bromophenol-2,3-epoxide. 4-Bromophenol + NADPH + Oxygen + H+ <=> 4-Bromophenol-2,3-epoxide + NADP+ + H2O (R07075, EC 1.14.14.-). Catalysed by cytochrome P450 family 2 subfamily E1: 118829200.
  Bromobenzene => Bromobenzene-2,3-oxide. Bromobenzene + NADPH + Oxygen + H+ <=> Bromobenzene-2,3-oxide + NADP+ + H2O (R07068, EC 1.14.14.-). Catalysed by cytochrome P450 family 2 subfamily E1: 118829200.
  Bromobenzene-2,3-oxide => 2,3-Dihydro-2-S-glutathionyl-3-hydroxy bromobenzene. Bromobenzene-2,3-oxide + Glutathione <=> 2,3-Dihydro-2-S-glutathionyl-3-hydroxy bromobenzene (R07070, EC 2.5.1.18). Catalysed by prostaglandin-H2 D-isomerase / glutathione transferase: HPGDS; glutathione S-transferase kappa 1: 118850321, GSTK1.
  Benzo[a]pyrene => Benzo[a]pyrene-4,5-oxide + Benzo[a]pyrene-9,10-oxide + Benzo[a]pyrene-7,8-oxide. Benzo[a]pyrene + NADPH + Oxygen + H+ <=> Benzo[a]pyrene-9,10-oxide + NADP+ + H2O (R07079, EC 1.14.14.1). Catalysed by cytochrome P450 family 1 subfamily A1: 118828075, 118828076; cytochrome P450 family 1 subfamily B1: 118840815.
  Benzo[a]pyrene-7,8-dihydrodiol => 7,8-Dihydro-7-hydroxy-8-S-glutathionyl-benzo[a]pyrene. Benzo[a]pyrene-7,8-dihydrodiol + Glutathione <=> 7,8-Dihydro-7-hydroxy-8-S-glutathionyl-benzo[a]pyrene + H2O (R07084, EC 2.5.1.18). Catalysed by prostaglandin-H2 D-isomerase / glutathione transferase: HPGDS; glutathione S-transferase kappa 1: 118850321, GSTK1.
  Benzo[a]pyrene-7,8-dihydrodiol => Benzo[a]pyrene-7,8-dihydrodiol-9,10-oxide. Benzo[a]pyrene-7,8-dihydrodiol + NADPH + Oxygen + H+ <=> Benzo[a]pyrene-7,8-dihydrodiol-9,10-oxide + NADP+ + H2O (R07085, EC 1.14.14.1). Catalysed by cytochrome P450 family 1 subfamily A1: 118828075, 118828076; cytochrome P450 family 1 subfamily B1: 118840815.
  9-Hydroxybenzo[a]pyrene => 9-Hydroxybenzo[a]pyrene-4,5-oxide. 9-Hydroxybenzo[a]pyrene + NADPH + Oxygen + H+ <=> 9-Hydroxybenzo[a]pyrene-4,5-oxide + NADP+ + H2O (R07087, EC 1.14.14.1). Catalysed by cytochrome P450 family 1 subfamily A1: 118828075, 118828076; cytochrome P450 family 1 subfamily B1: 118840815.
  Benzo[a]pyrene-4,5-oxide => 4,5-Dihydro-4-hydroxy-5-S-glutathionyl-benzo[a]pyrene. Benzo[a]pyrene-4,5-oxide + Glutathione <=> 4,5-Dihydro-4-hydroxy-5-S-glutathionyl-benzo[a]pyrene (R07083, EC 2.5.1.18). Catalysed by prostaglandin-H2 D-isomerase / glutathione transferase: HPGDS; glutathione S-transferase kappa 1: 118850321, GSTK1.
  Benzo[a]pyrene => Benzo[a]pyrene-4,5-oxide + Benzo[a]pyrene-9,10-oxide + Benzo[a]pyrene-7,8-oxide. Benzo[a]pyrene + NADPH + Oxygen + H+ <=> Benzo[a]pyrene-7,8-oxide + NADP+ + H2O (R07080, EC 1.14.14.1). Catalysed by cytochrome P450 family 1 subfamily A1: 118828075, 118828076; cytochrome P450 family 1 subfamily B1: 118840815.
  Benzo[a]pyrene => Benzo[a]pyrene-4,5-oxide + Benzo[a]pyrene-9,10-oxide + Benzo[a]pyrene-7,8-oxide. Benzo[a]pyrene + NADPH + Oxygen + H+ <=> Benzo[a]pyrene-4,5-oxide + NADP+ + H2O (R07081, EC 1.14.14.1). Catalysed by cytochrome P450 family 1 subfamily A1: 118828075, 118828076; cytochrome P450 family 1 subfamily B1: 118840815.
  1,1-Dichloroethylene => 2,2-Dichloroacetaldehyde. 1,1-Dichloroethylene + NADPH + Oxygen + H+ <=> 2,2-Dichloroacetaldehyde + NADP+ + H2O (R07088, EC 1.14.14.-). Catalysed by cytochrome P450 family 2 subfamily E1: 118829200.
  2,2-Dichloroacetaldehyde => S-(2,2-Dichloro-1-hydroxy)ethyl glutathione. 2,2-Dichloroacetaldehyde + Glutathione <=> S-(2,2-Dichloro-1-hydroxy)ethyl glutathione (R07091, EC 2.5.1.18). Catalysed by prostaglandin-H2 D-isomerase / glutathione transferase: HPGDS; glutathione S-transferase kappa 1: 118850321, GSTK1.
  1,1-Dichloroethylene => 1,1-Dichloroethylene epoxide. 1,1-Dichloroethylene + NADPH + Oxygen + H+ <=> 1,1-Dichloroethylene epoxide + NADP+ + H2O (R07089, EC 1.14.14.-). Catalysed by cytochrome P450 family 2 subfamily E1: 118829200.
  1,1-Dichloroethylene epoxide => 2-(S-Glutathionyl)acetyl chloride. 1,1-Dichloroethylene epoxide + Glutathione <=> 2-(S-Glutathionyl)acetyl chloride + Hydrochloric acid (R07092, EC 2.5.1.18). Catalysed by prostaglandin-H2 D-isomerase / glutathione transferase: HPGDS; glutathione S-transferase kappa 1: 118850321, GSTK1.
  2-(S-Glutathionyl)acetyl chloride => 2-(S-Glutathionyl)acetyl glutathione. 2-(S-Glutathionyl)acetyl chloride + Glutathione <=> 2-(S-Glutathionyl)acetyl glutathione + Hydrochloric acid (R07094, EC 2.5.1.18). Catalysed by prostaglandin-H2 D-isomerase / glutathione transferase: HPGDS; glutathione S-transferase kappa 1: 118850321, GSTK1.
  1,1-Dichloroethylene => Chloroacetyl chloride. 1,1-Dichloroethylene + NADPH + Oxygen + H+ <=> Chloroacetyl chloride + NADP+ + H2O (R07090, EC 1.14.14.-). Catalysed by cytochrome P450 family 2 subfamily E1: 118829200.
  Chloroacetyl chloride => S-(2-Chloroacetyl)glutathione. Chloroacetyl chloride + Glutathione <=> S-(2-Chloroacetyl)glutathione + Hydrochloric acid (R07093, EC 2.5.1.18). Catalysed by prostaglandin-H2 D-isomerase / glutathione transferase: HPGDS; glutathione S-transferase kappa 1: 118850321, GSTK1.
  Trichloroethene => TCE epoxide. Trichloroethene + NADPH + Oxygen + H+ <=> TCE epoxide + NADP+ + H2O (R07098, EC 1.14.14.1, 1.14.14.-). Catalysed by cytochrome P450 family 1 subfamily A1: 118828075, 118828076; cytochrome P450 family 1 subfamily A2: 118828084; cytochrome P450 family 2 subfamily E1: 118829200.
  Trichloroethene <=> Chloral. Trichloroethene + NADPH + Oxygen + H+ <=> Chloral + NADP+ + H2O (R07099, EC 1.14.14.1, 1.14.14.-). Catalysed by cytochrome P450 family 1 subfamily A1: 118828075, 118828076; cytochrome P450 family 1 subfamily A2: 118828084; cytochrome P450 family 2 subfamily E1: 118829200.
  Chloral hydrate => Trichloroethanol. Chloral hydrate + NADH + H+ <=> Trichloroethanol + NAD+ + H2O (R07105, EC 1.1.1.1). Catalysed by S-(hydroxymethyl)glutathione dehydrogenase / alcohol dehydrogenase: 118853082; alcohol dehydrogenase 1/7: 118853152, 118853486, 118853487, 118854191.
  Trichloroethanol <=> Trichloroethanol glucuronide. Trichloroethanol + UDP-glucuronate <=> Trichloroethanol glucuronide + UDP (R07106, EC 2.4.1.17). Catalysed by glucuronosyltransferase: 118856157, 118856505, 118856506.
  Trichloroethanol => Trichloroacetate. Trichloroethanol + 2 NADPH + 2 Oxygen + 2 H+ <=> Trichloroacetate + 2 NADP+ + 3 H2O (R07107, EC 1.14.14.-). Catalysed by cytochrome P450 family 2 subfamily E1: 118829200.
  Trichloroethene => S-(1,2-Dichlorovinyl)glutathione. Trichloroethene + Glutathione <=> S-(1,2-Dichlorovinyl)glutathione + Hydrochloric acid (R07100, EC 2.5.1.18). Catalysed by prostaglandin-H2 D-isomerase / glutathione transferase: HPGDS; glutathione S-transferase kappa 1: 118850321, GSTK1.
  1,2-Dibromoethane => 2-Bromoacetaldehyde. 1,2-Dibromoethane + NADPH + Oxygen + H+ <=> 2-Bromoacetaldehyde + NADP+ + H2O + Hydrobromic acid (R07112, EC 1.14.14.-). Catalysed by cytochrome P450 family 2 subfamily E1: 118829200.
  2-Bromoacetaldehyde => S-(Formylmethyl)glutathione. 2-Bromoacetaldehyde + Glutathione <=> S-(Formylmethyl)glutathione + Hydrobromic acid (R07116, EC 2.5.1.18). Catalysed by prostaglandin-H2 D-isomerase / glutathione transferase: HPGDS; glutathione S-transferase kappa 1: 118850321, GSTK1.
  1,2-Dibromoethane => Glutathione episulfonium ion. 1,2-Dibromoethane + Glutathione + H+ <=> Glutathione episulfonium ion + 2 Hydrobromic acid (R07113, EC 2.5.1.18). Catalysed by prostaglandin-H2 D-isomerase / glutathione transferase: HPGDS; glutathione S-transferase kappa 1: 118850321, GSTK1.
  Aflatoxin B1 => Aflatoxin M1. Aflatoxin B1 + Oxygen + NADPH + H+ <=> Aflatoxin M1 + H2O + NADP+ (R09405, EC 1.14.14.1). Catalysed by cytochrome P450 family 1 subfamily A2: 118828084.
  Aflatoxin B1 => Aflatoxin B1-endo-8,9-epoxide. Aflatoxin B1 + Oxygen + NADPH + H+ <=> Aflatoxin B1-endo-8,9-epoxide + H2O + NADP+ (R09407, EC 1.14.14.1). Catalysed by cytochrome P450 family 1 subfamily A2: 118828084.
  Aflatoxin B1 => Aflatoxin B1-exo-8,9-epoxide. Aflatoxin B1 + Oxygen + NADPH + H+ <=> Aflatoxin B1-exo-8,9-epoxide + H2O + NADP+ (R09408, EC 1.14.14.1). Catalysed by cytochrome P450 family 1 subfamily A2: 118828084.
  Aflatoxin B1-exo-8,9-epoxide => Aflatoxin B1exo-8,9-epoxide-GSH. Aflatoxin B1-exo-8,9-epoxide + Glutathione <=> Aflatoxin B1exo-8,9-epoxide-GSH (R09409, EC 2.5.1.18). Catalysed by prostaglandin-H2 D-isomerase / glutathione transferase: HPGDS; glutathione S-transferase kappa 1: 118850321, GSTK1.
  7,12-Dimethylbenz[a]anthracene => 1a,11b-Dihydro-4,9-dimethylbenz[a]anthra[3,4-b]oxirene. 7,12-Dimethylbenz[a]anthracene + Oxygen + NADPH + H+ <=> 1a,11b-Dihydro-4,9-dimethylbenz[a]anthra[3,4-b]oxirene + H2O + NADP+ (R09416, EC 1.14.14.1). Catalysed by cytochrome P450 family 1 subfamily B1: 118840815.
  trans-3,4-Dihydro-3,4-dihydroxy-7,12-dimethylbenz[a]anthracene => (1aalpha,2beta,3alpha,11calpha)-1a,2,3,11c-Tetrahydro-6,11-dimethylbenzo[6,7]phenanthro[3,4-b]oxirene-2,3-diol. trans-3,4-Dihydro-3,4-dihydroxy-7,12-dimethylbenz[a]anthracene + Oxygen + NADPH + H+ <=> (1aalpha,2beta,3alpha,11calpha)-1a,2,3,11c-Tetrahydro-6,11-dimethylbenzo[6,7]phenanthro[3,4-b]oxirene-2,3-diol + H2O + NADP+ (R09418, EC 1.14.14.1). Catalysed by cytochrome P450 family 1 subfamily A1: 118828075, 118828076; cytochrome P450 family 1 subfamily B1: 118840815.
  4-(N-Nitrosomethylamino)-1-(3-pyridyl)-1-butanone => 4-(Methylnitrosamino)-1-(3-pyridyl)-1-butanol. 4-(N-Nitrosomethylamino)-1-(3-pyridyl)-1-butanone + NADPH + H+ <=> 4-(Methylnitrosamino)-1-(3-pyridyl)-1-butanol + NADP+ (R09420, EC 1.1.1.146, 1.1.1.184). Catalysed by carbonyl reductase 2: 118848644; corticosteroid 11-beta-dehydrogenase isozyme 1: HSD11B1 (118846821).
  Links 4-(Methylnitrosamino)-1-(3-pyridyl)-1-butanol and 4-(Methylnitrosamino)-1-(3-pyridyl)-1-butanol glucuronide. 4-(Methylnitrosamino)-1-(3-pyridyl)-1-butanol + UDP-glucuronate <=> 4-(Methylnitrosamino)-1-(3-pyridyl)-1-butanol glucuronide + UDP (R09426, EC 2.4.1.17). Catalysed by glucuronosyltransferase: 118856157, 118856505, 118856506.
  Links 4-(Methylnitrosamino)-1-(3-pyridyl)-1-butanol and NNAL-N-glucuronide. 4-(Methylnitrosamino)-1-(3-pyridyl)-1-butanol + UDP-glucuronate <=> NNAL-N-glucuronide + UDP (R09427, EC 2.4.1.17). Catalysed by glucuronosyltransferase: 118856157, 118856505, 118856506.
  4-(N-Nitrosomethylamino)-1-(3-pyridyl)-1-butanone => 4-[(Hydroxymethyl)nitrosoamino]-1-(3-pyridinyl)-1-butanone. 4-(N-Nitrosomethylamino)-1-(3-pyridyl)-1-butanone + Oxygen + NADPH + H+ <=> 4-[(Hydroxymethyl)nitrosoamino]-1-(3-pyridinyl)-1-butanone + H2O + NADP+ (R09421, EC 1.14.14.-). Catalysed by cytochrome P450 family 2 subfamily E1: 118829200.
  4-(N-Nitrosomethylamino)-1-(3-pyridyl)-1-butanone => 4-Hydroxy-4-(methylnitrosoamino)-1-(3-pyridinyl)-1-butanone. 4-(N-Nitrosomethylamino)-1-(3-pyridyl)-1-butanone + Oxygen + NADPH + H+ <=> 4-Hydroxy-4-(methylnitrosoamino)-1-(3-pyridinyl)-1-butanone + H2O + NADP+ (R09423, EC 1.14.14.1). Catalysed by cytochrome P450 family 1 subfamily A1: 118828075, 118828076.
  7,12-Dimethylbenz[a]anthracene => 7-Hydroxymethyl-12-methylbenz[a]anthracene. 7,12-Dimethylbenz[a]anthracene + Oxygen + NADPH + H+ <=> 7-Hydroxymethyl-12-methylbenz[a]anthracene + H2O + NADP+ (R09441, EC 1.14.14.-). Catalysed by cytochrome P450 family 2 subfamily B6: 118837766.
  7,12-Dimethylbenz[a]anthracene => 7,12-Dimethylbenz[a]anthracene 5,6-oxide. 7,12-Dimethylbenz[a]anthracene + Oxygen + NADPH + H+ <=> 7,12-Dimethylbenz[a]anthracene 5,6-oxide + H2O + NADP+ (R09442, EC 1.14.14.1). Catalysed by cytochrome P450 family 1 subfamily A1: 118828075, 118828076; cytochrome P450 family 1 subfamily B1: 118840815.

The pathway described above: Metabolism of xenobiotics by cytochrome P450 - Trichosurus vulpecula (common brushtail)
KEGG pathway tvp00980
Class: Metabolism > Xenobiotics biodegradation and metabolism
